LPS core biosynthesis in Roseivirga pacifica

Class: Bacterial outer membrane biogenesis. Proteins placed by automatic annotation (unreviewed entries).

Member: lipid IVA 3-deoxy-D-manno-octulosonic acid transferase (EC 2.4.99.12). Genes: SAMN05216290_3703 (A0A1I0RK65)
  lipid IVA (E. coli) + CMP-3-deoxy-beta-D-manno-octulosonate = alpha-Kdo-(2->6)-lipid IVA (E. coli) + CMP + H(+) [RHEA:28066]
